Glycine and Serine Metabolism in Enterococcus rivorum LMG 25899
Subsystem of EMBL GEMs Enterococcus rivorum LMG 25899, a genome-scale metabolic model of Enterococcus rivorum LMG 25899. It holds 9 reactions and 10 genes.
The model file names no subsystems; reactions are grouped by the subsystem or pathway that their identifiers have in BiGG, VMH, KEGG or MetaCyc, so a group may be only a fragment of its pathway.

1. D-serine dehydrogenase
   NADP+ + D-Serine <-> 2-Aminomalonate semialdehyde + H+ + NADPH  (cytosol)
   Genes: WP_069699222.1 or WP_069700065.1

2. L-serine dehydrogenase, EC 1.1.1.276
   NADP+ + L-Serine <-> 2-Aminomalonate semialdehyde + H+ + NADPH  (cytosol)
   Genes: WP_069699222.1 or WP_069700065.1

3. Glycerate kinase, EC 2.7.1.31
   ATP + (R)-Glycerate -> D-Glycerate 2-phosphate + ADP + H+  (cytosol)
   Genes: WP_069697280.1

4. Phosphoglycerate dehydrogenase, EC 1.1.1.95
   3-Phospho-D-glycerate + NAD+ -> 3-Phosphohydroxypyruvate + H+ + NADH  (cytosol)
   Genes: WP_069698068.1 or WP_069699625.1

5. Phosphoserine transaminase, EC 2.6.1.52
   3-Phosphohydroxypyruvate + L-Glutamate -> 2-Oxoglutarate + O-Phospho-L-serine  (cytosol)
   Genes: WP_069699626.1

6. Phosphoserine phosphatase (L-serine), EC 3.1.3.3
   H2O + O-Phospho-L-serine -> Phosphate + L-Serine  (cytosol)
   Genes: WP_069697887.1

7. Glycine hydroxymethyltransferase, reversible, EC 2.1.2.1
   L-Serine + 5,6,7,8-Tetrahydrofolate <-> Glycine + H2O + 5,10-Methylenetetrahydrofolate  (cytosol)
   Genes: WP_069699777.1

8. Glycine C-acetyltransferase, EC 2.3.1.37
   Acetyl-CoA + Glycine <-> L-2-Amino-3-oxobutanoate + CoA  (cytosol)

9. L-serine deaminase, EC 4.3.1.19
   L-Serine -> Ammonium + Pyruvate  (cytosol)
   Genes: WP_069697186.1 and WP_069697187.1

Genes: WP_069699222.1, WP_069700065.1, WP_069699777.1, WP_069697280.1, WP_069698068.1, WP_069699625.1, WP_069699626.1, WP_069697887.1, WP_069697186.1, WP_069697187.1